Organism: Derxia gummosa DSM 723. Proteins placed by automatic annotation (unreviewed entries).

Sub-pathway: 3,4-dihydroxybenzoate from 3-dehydroquinate
Step 2 of 2: 3-dehydroshikimate dehydratase (EC 4.2.1.118). Genes: A0A8B6X9F0
  3-dehydroshikimate = 3,4-dihydroxybenzoate + H2O [RHEA:24848]

Pathway: 3,4-dihydroxybenzoate biosynthesis (aromatic compound metabolism) in Derxia gummosa DSM 723.
